# Cell wall organisation > cell wall proteins > hydroxyproline-rich glycoprotein activities > arabinogalactan-protein activities > lysine-rich arabinogalactan protein

Organism: Carica papaya
Source: MapMan bin assignment (PLAZA 5.0)

Genes assigned to this bin (1):
- Cpa.g.sc1082.3

Identifier: 21.4.1.1.2
Parent bin: Cell wall organisation > cell wall proteins > hydroxyproline-rich glycoprotein activities > arabinogalactan-protein activities
